# Vesicle trafficking > endocytic trafficking > ESCRT-mediated sorting > ESCRT-III complex > component VPS32/SNF7

Organism: Carpinus fangiana
Source: MapMan bin assignment (PLAZA 5.0)

Genes assigned to this bin (1):
- Cfa017919

Identifier: 22.4.1.3.2
Parent bin: Vesicle trafficking > endocytic trafficking > ESCRT-mediated sorting > ESCRT-III complex
